Organism: Methylobacillus rhizosphaerae. Proteins placed by automatic annotation (unreviewed entries).

Sub-pathway: AMP from ADP
Step 1 of 1: adenylate kinase (EC 2.7.4.3). Genes: adk (SAMN05192560_0393, A0A238Y4Y3)
  AMP + ATP = 2 ADP [RHEA:12973]

Sub-pathway: AMP from adenine
Step 1 of 1: adenine phosphoribosyltransferase (EC 2.4.2.7). Genes: apt (SAMN05192560_0189, A0A238XUY6)
  AMP + diphosphate = 5-phospho-alpha-D-ribose 1-diphosphate + adenine [RHEA:16609]

Pathway: AMP biosynthesis via salvage pathway (purine metabolism) in Methylobacillus rhizosphaerae.
